Biosynthesis of unsaturated fatty acids - Leisingera caerulea
KEGG pathway lcae01040
Organism: Leisingera caerulea (Prokaryotes > Bacteria > Alphaproteobacteria > Leisingera)
The steps and any description are KEGG's general ones. This genome's genes are matched to them by orthology.
Class: Metabolism > Lipid metabolism

## Reactions
Palmitoyl-CoA => Hexadecanoic acid. Palmitoyl-CoA + H2O <=> CoA + Hexadecanoic acid (R01274, EC 3.1.2.2, 3.1.2.20, 3.1.2.-). Catalysed by acyl-CoA thioesterase I: K3721_14940; acyl-CoA thioesterase II: K3721_08270.
